Organism: Clostridium senegalense. Proteins placed by automatic annotation (unreviewed entries).

Sub-pathway: CO(2) and NH(3) from carbamoyl phosphate
Step 1 of 1: carbamate kinase (EC 2.7.2.2). Genes: arcC (G3M99_03780, A0A6M0GZS3), arcC (G3M99_07095, A0A6M0H4X6), arcC (G3M99_15940, A0A6M0H6G5)
  hydrogencarbonate + NH4(+) + ATP = carbamoyl phosphate + ADP + H2O + H(+) [RHEA:10152]

Pathway: carbamoyl phosphate degradation (metabolic intermediate metabolism) in Clostridium senegalense.
